Ret
Organism: Mus musculus (translated from human by orthology)
Modification: phosphorylation
Protein name: Proto-oncogene tyrosine-protein kinase receptor Ret

Substrates and sites (the sources may list a subunit or partner of the modifying enzyme):
Afap1l2: Tyr54 [PhosphoSite, SIGNOR; PMID 19060924]
Akt1: Tyr315 [HPRD, KEA, PhosphoSite, SIGNOR; PMID 12600984, 15994200]
Atf4: Thr114 [PhosphoSite, SIGNOR; PMID 25795775]
Dok1: Tyr397 [HPRD, KEA, PhosphoSite, Sparser, phosphoELM; PMID 11551902, 16497976, 19901323, 10688886, 12087092, 15592455, 16094384, 16153436]
Mapk1: Tyr185 [BEL-Large-Corpus, HPRD, KEA, PhosphoSite, SIGNOR, phosphoELM; PMID 16153436, 16497976, 17016520, 17389395, 18452278, 18578522, 18669648, 18691976, 18707149, 19415658, 19651622, 19901323, 20068231, 11971971, 1378617, 15592455, 15935618, 15972258, 16094384, 91184134]
Mapk14: Thr180 [SIGNOR; PMID 17126298, 17548358, 7535770, 8622669]; Tyr182 [HPRD, KEA, PhosphoSite, SIGNOR, phosphoELM; PMID 16153436, 16497976, 17016520, 18088087, 18452278, 18669648, 18691976, 19651622, 19901323, 20068231, 10781613, 15592455, 15659558, 15674326, 15735649, 15972258, 16083285, 17081983, 7750576, 8622669, 17126298, 17548358, 7535770]
Mapk3: Tyr205 [BEL-Large-Corpus, HPRD, PhosphoSite, SIGNOR, phosphoELM; PMID 16153436]
Mapk8: Tyr185 [HPRD, KEA, PhosphoSite, phosphoELM; PMID 16153436, 18669648, 11062067, 15755722, 15911620, 9312068, 95141073]
Mapk9: Tyr185 [HPRD, KEA, PhosphoSite, phosphoELM; PMID 11062067, 15755722, 16153436]
Pdpk1: Tyr9 [BEL-Large-Corpus, HPRD, KEA, PhosphoSite, REACH, SIGNOR, phosphoELM; PMID 11481331, 12738763, 15302935, 16314505, 15212693]
Pik3r1: Tyr203 [PhosphoSite]
Plcg1: Tyr783 [HPRD, KEA, PhosphoSite, phosphoELM; PMID 16497976, 1689310, 17016520, 17389395, 20068231, 7682059, 8657103, 8885868, 12601080, 16038803, 16126727, 16153436, 1708307]
Prkdc: Ser2053 [REACH, SIGNOR; PMID 26065416]
Ptk2: Tyr576 [HPRD, KEA, PhosphoSite, REACH, RLIMS-P, Reactome, SIGNOR, Sparser, dbPTM; PMID 17016520, 17389395, 19664994, 20068231, 7529876, 9507031, 15561106, 16153436, 17570479, 10428489, 12876384, 15735019, 16533505, 17524482, 18400991, 18562041, 18679417, 18973762, 19208836, 19695571, 20515733, 20616959, 20655298, 20822514, 21454698, 21473875, 21776383, 21925517, 22006118, 23571270, 23716717, 24015220, 25226367, 25918719, 26079101, 26142360, 26403261, 26446601, 26833789, 26866924, 26923073, 27438371, 27803182, 27931517, 28202937, 28213315, 28427224, 28712848, 29556515, 29966311, 31105595, 31816600, 31991559, 32046329, 32582965, 32843133, 33413438, 33530373, 33920284, 34367939, 15951569, 17192257, 18083107, 19339212, 19369195, 19534553]; Tyr577 [HPRD, KEA, PhosphoSite, REACH, RLIMS-P, Reactome, SIGNOR, Sparser, dbPTM; PMID 20068231, 7529876, 9507031, 15598735, 16153436, 17570479, 10428489, 10973994, 15451029, 15735019, 17117420, 17620366, 18679417, 18814847, 19208836, 19695571, 20515733, 20616959, 21454698, 21776383, 21829547, 22353809, 23275294, 23571270, 24015220, 25226367, 25918719, 26403261, 26446601, 26833789, 26866924, 26923073, 27803182, 27931517, 28213315, 28427224, 28444899, 28712848, 29556515, 31991559, 32046329, 32582965, 32843133, 33413438, 33920284, 34367939, 12387730, 18083107, 19339212, 19369195, 19534553]; Tyr607 [HPRD, KEA, PhosphoSite, REACH, RLIMS-P, Reactome, SIGNOR, Sparser, dbPTM; PMID 17016520, 17389395, 19664994, 20068231, 7529876, 9507031, 15561106, 16153436, 17570479, 10428489, 12876384, 15735019, 16533505, 17524482, 18400991, 18562041, 18679417, 18973762, 19208836, 19695571, 20515733, 20616959, 20655298, 20822514, 21454698, 21473875, 21776383, 21925517, 22006118, 23571270, 23716717, 24015220, 25226367, 25918719, 26079101, 26142360, 26403261, 26446601, 26833789, 26866924, 26923073, 27438371, 27803182, 27931517, 28202937, 28213315, 28427224, 28712848, 29556515, 29966311, 31105595, 31816600, 31991559, 32046329, 32582965, 32843133, 33413438, 33530373, 33920284, 34367939, 15951569, 17192257, 18083107, 19339212, 19369195, 19534553]; Tyr608 [HPRD, KEA, PhosphoSite, REACH, RLIMS-P, Reactome, SIGNOR, Sparser, dbPTM; PMID 20068231, 7529876, 9507031, 15598735, 16153436, 17570479, 10428489, 10973994, 15451029, 15735019, 17117420, 17620366, 18679417, 18814847, 19208836, 19695571, 20515733, 20616959, 21454698, 21776383, 21829547, 22353809, 23275294, 23571270, 24015220, 25226367, 25918719, 26403261, 26446601, 26833789, 26866924, 26923073, 27803182, 27931517, 28213315, 28427224, 28444899, 28712848, 29556515, 31991559, 32046329, 32582965, 32843133, 33413438, 33920284, 34367939, 12387730, 18083107, 19339212, 19369195, 19534553]; Tyr861 [PhosphoSite]; Tyr892 [PhosphoSite]; Tyr925 [PhosphoSite, SIGNOR; PMID 21454698]; Tyr956 [PhosphoSite, SIGNOR; PMID 21454698]
Ret: Tyr688 [BEL-Large-Corpus, HPRD, KEA, PhosphoSite, SIGNOR, phosphoELM; PMID 8621380, 11470823, 15212693]; Tyr807 [HPRD, KEA, PhosphoSite, RLIMS-P, SIGNOR, phosphoELM; PMID 14711813, 19029224]; Tyr810 [HPRD, KEA, PhosphoSite, SIGNOR, phosphoELM; PMID 14711813]; Tyr827 [BEL-Large-Corpus, HPRD, KEA, PhosphoSite, SIGNOR, phosphoELM; PMID 8621380, 11470823, 15212693]; Tyr901 [HPRD, KEA, PhosphoSite, SIGNOR, phosphoELM; PMID 14711813, 16928683]; Tyr906 [HPRD, KEA, Li2012, PhosphoSite, REACH, RLIMS-P, SIGNOR, phosphoELM; PMID 10445857, 14711813, 8621380, 11713247, 26595521]; Tyr982 [BEL-Large-Corpus, HPRD, KEA, Li2012, PhosphoSite, RLIMS-P, SIGNOR, phosphoELM; PMID 14711813, 14766744, 15212693]; Tyr1016 [HPRD, KEA, Li2012, PhosphoSite, RLIMS-P, SIGNOR, phosphoELM; PMID 8621380, 11470823, 11713247, 14981541, 11061555]; Tyr1030 [BEL-Large-Corpus, HPRD, KEA, PhosphoSite, SIGNOR, phosphoELM; PMID 8621380, 11470823, 14766744, 15212693]; Tyr1063 [BEL-Large-Corpus, HPRD, KEA, Li2012, PhosphoSite, RLIMS-P, SIGNOR, phosphoELM; PMID 11121408, 11470823, 11886862, 14711813, 14981541, 15588985, 15677445, 8621380, 11245446, 11520496, 15212693, 20629553, 20818435, 21070764, 27226544]; Tyr1091 [HPRD, KEA, PhosphoSite, SIGNOR, phosphoELM; PMID 14711813]; Tyr1097 [BEL-Large-Corpus, HPRD, KEA, Li2012, PhosphoSite, RLIMS-P, SIGNOR, phosphoELM; PMID 11470823, 11713247, 14711813, 15677445, 8621380, 15212693]
Stat1: Tyr701 [Li2012, REACH, SIGNOR; PMID 15297606, 27994058]; Ser727 [REACH, SIGNOR; PMID 27994058]
Stat3: Tyr704 [BEL-Large-Corpus, HPRD, KEA, PhosphoSite, REACH, Sparser, phosphoELM; PMID 10918587, 11294897, 11350938, 11429593, 11850821, 11940572, 12244095, 12576423, 12626508, 14551213, 15592455, 8272872, 8626374, 9083098, 9305919, 9566874, 9582023, 12637586, 15212693, 25047660]; Tyr705 [BEL-Large-Corpus, HPRD, KEA, PhosphoSite, REACH, Sparser, phosphoELM; PMID 10918587, 11294897, 11350938, 11429593, 11850821, 11940572, 12244095, 12576423, 12626508, 14551213, 15592455, 8272872, 8626374, 9083098, 9305919, 9566874, 9582023, 12637586, 15212693, 25047660]